KBase model GCF_001507665.1: Fatty acid elongation
Organism: Deinococcus actinosclerus
18 reactions and 9 genes.
The model file names no subsystems; reactions are grouped by the subsystem or pathway that their identifiers have in BiGG, VMH, KEGG or MetaCyc, so a group may be only a fragment of its pathway.

reaction | equation | compartment | EC | gene rule | PMID
rxn03239_c0: (S)-3-Hydroxyhexadecanoyl-CoA:NAD+ oxidoreductase | NAD + (S)-3-Hydroxyhexadecanoyl-CoA <-> NADH + H+ + 3-Oxopalmitoyl-CoA | cytosol | 1.1.1.211, 1.1.1.35 | AUC44_RS10120 and AUC44_RS11260 | -
rxn02804_c0: myristoyl-CoA:acetylCoA C-myristoyltransferase | Acetyl-CoA + Myristoyl-CoA <-> CoA + 3-Oxopalmitoyl-CoA | cytosol | 2.3.1.155, 2.3.1.16 | AUC44_RS11250 and AUC44_RS10100 and AUC44_RS04060 | -
rxn03248_c0: Hexanoyl-CoA:acetyl-CoA C-acyltransferase | Acetyl-CoA + Hexanoyl-CoA <-> CoA + 3-Oxooctanoyl-CoA | cytosol | 2.3.1.16 | AUC44_RS11250 and AUC44_RS10100 and AUC44_RS04060 | -
rxn03246_c0: (S)-Hydroxyoctanoyl-CoA:NAD+ oxidoreductase | NAD + (S)-Hydroxyoctanoyl-CoA <-> NADH + H+ + 3-Oxooctanoyl-CoA | cytosol | 1.1.1.211, 1.1.1.35 | AUC44_RS10120 and AUC44_RS11260 | -
rxn03245_c0: (S)-Hydroxydecanoyl-CoA hydro-lyase | (S)-Hydroxydecanoyl-CoA <-> H2O + (2E)-Decenoyl-CoA | cytosol | 4.2.1.17, 4.2.1.74 | AUC44_RS10120 and AUC44_RS13670 and AUC44_RS02555 and AUC44_RS03130 | -
rxn02911_c0: (S)-3-Hydroxydodecanoyl-CoA hydro-lyase | (S)-3-Hydroxydodecanoyl-CoA <-> H2O + (2E)-Dodecenoyl-CoA | cytosol | 4.2.1.17, 4.2.1.74 | AUC44_RS10120 and AUC44_RS13670 and AUC44_RS03130 and AUC44_RS02555 | -
rxn06777_c0: (S)-3-Hydroxytetradecanoyl-CoA:NAD+ oxidoreductase | NAD + (S)-3-Hydroxytetradecanoyl-CoA <-> NADH + H+ + 3-Oxotetradecanoyl-CoA | cytosol | 1.1.1.211, 1.1.1.35 | AUC44_RS10120 and AUC44_RS11260 | -
rxn06510_c0: Lauroyl-CoA:acetyl-CoA C-acyltransferase | Acetyl-CoA + Lauroyl-CoA <-> CoA + 3-Oxotetradecanoyl-CoA | cytosol | 2.3.1.16 | AUC44_RS11250 and AUC44_RS10100 and AUC44_RS04060 | -
rxn03240_c0: (S)-3-Hydroxyhexadecanoyl-CoA hydro-lyase | (S)-3-Hydroxyhexadecanoyl-CoA <-> H2O + (2E)-Hexadecenoyl-CoA | cytosol | 4.2.1.17, 4.2.1.74 | AUC44_RS10120 and AUC44_RS02555 and AUC44_RS03130 and AUC44_RS13670 | -
rxn03244_c0: (S)-Hydroxydecanoyl-CoA:NAD+ oxidoreductase | NAD + (S)-Hydroxydecanoyl-CoA <-> NADH + H+ + 3-Oxodecanoyl-CoA | cytosol | 1.1.1.211, 1.1.1.35 | AUC44_RS10120 and AUC44_RS11260 | -
rxn02680_c0: Octanoyl-CoA:acetyl-CoA C-acyltransferase | Acetyl-CoA + Octanoyl-CoA <-> CoA + 3-Oxodecanoyl-CoA | cytosol | 2.3.1.16 | AUC44_RS11250 and AUC44_RS10100 and AUC44_RS04060 | -
rxn03247_c0: (S)-Hydroxyoctanoyl-CoA hydro-lyase | (S)-Hydroxyoctanoyl-CoA <-> H2O + (2E)-Octenoyl-CoA | cytosol | 4.2.1.17, 4.2.1.74 | AUC44_RS10120 and AUC44_RS13670 and AUC44_RS03130 and AUC44_RS02555 | -
rxn03243_c0: Decanoyl-CoA:acetyl-CoA C-acyltransferase | Acetyl-CoA + Decanoyl-CoA <-> CoA + 3-Oxododecanoyl-CoA | cytosol | 2.3.1.16 | AUC44_RS11250 and AUC44_RS10100 and AUC44_RS04060 | -
rxn03242_c0: (S)-3-Hydroxydodecanoyl-CoA:NAD+ oxidoreductase | NAD + (S)-3-Hydroxydodecanoyl-CoA <-> NADH + H+ + 3-Oxododecanoyl-CoA | cytosol | 1.1.1.211, 1.1.1.35 | AUC44_RS10120 and AUC44_RS11260 | -
rxn03249_c0: (S)-Hydroxyhexanoyl-CoA:NAD+ oxidoreductase | NAD + (S)-Hydroxyhexanoyl-CoA <-> NADH + H+ + 3-Oxohexanoyl-CoA | cytosol | 1.1.1.211, 1.1.1.35 | AUC44_RS10120 and AUC44_RS11260 | -
rxn00874_c0: butanoyl-CoA:acetyl-CoA C-butanoyltransferase | Acetyl-CoA + Butyryl-CoA <-> CoA + 3-Oxohexanoyl-CoA | cytosol | 2.3.1.16, 2.3.1.9 | (AUC44_RS11250 and AUC44_RS10100 and AUC44_RS04060) or (AUC44_RS11250 and AUC44_RS10100 and AUC44_RS04060 and AUC44_RS09385) | -
rxn03241_c0: (S)-3-Hydroxytetradecanoyl-CoA hydro-lyase | (S)-3-Hydroxytetradecanoyl-CoA <-> H2O + (2E)-Tetradecenoyl-CoA | cytosol | 4.2.1.17, 4.2.1.74 | AUC44_RS10120 and AUC44_RS13670 and AUC44_RS03130 and AUC44_RS02555 | -
rxn03250_c0: (S)-Hydroxyhexanoyl-CoA hydro-lyase | (S)-Hydroxyhexanoyl-CoA -> H2O + (2E)-Hexenoyl-CoA | cytosol | 4.2.1.-, 4.2.1.17, 4.2.1.74 | - | -